Citric Acid Cycle in Thermosulfidibacter takaii ABI70S6
Subsystem of EMBL GEMs Thermosulfidibacter takaii ABI70S6, a genome-scale metabolic model of Thermosulfidibacter takaii ABI70S6. It holds 8 reactions and 9 genes.
The model file names no subsystems; reactions are grouped by the subsystem or pathway that their identifiers have in BiGG, VMH, KEGG or MetaCyc, so a group may be only a fragment of its pathway.

- Fumarate + H2O ⇌ L-Malate in the cytosol. Fumarase (EC 4.2.1.2), encoded by WP_068549587.1 and WP_068549588.1.
- L-Malate + NAD+ ⇌ H+ + NADH + Oxaloacetate in the cytosol. Malate dehydrogenase (EC 1.1.1.37), encoded by WP_068549586.1 or WP_068549823.1.
- Acetyl-CoA + H2O + Oxaloacetate → Citrate + CoA + H+ in the cytosol. Citrate synthase (EC 2.3.3.3), encoded by WP_068549585.1.
- Citrate ⇌ Isocitrate in the cytosol. Aconitase (EC 4.2.1.3), encoded by WP_068549584.1.
- Cis-Aconitate + H2O ⇌ Isocitrate in the cytosol. Aconitase (half-reaction B, Isocitrate hydro-lyase) (EC 4.2.1.3), encoded by WP_068549584.1.
- Isocitrate + NADP+ ⇌ 2-Oxoglutarate + CO2 + NADPH in the cytosol. Isocitrate dehydrogenase (NADP) (EC 1.1.1.42), encoded by WP_068550041.1.
- Citrate ⇌ Cis-Aconitate + H2O in the cytosol. Aconitase (half-reaction A, Citrate hydro-lyase) (EC 4.2.1.3), encoded by WP_068549584.1.
- ATP + CoA + Succinate ⇌ ADP + Phosphate + Succinyl-CoA in the cytosol. Succinyl-CoA synthetase (ADP-forming) (EC 6.2.1.5), encoded by WP_068549592.1 and WP_068549593.1.

Genes: WP_068549584.1, WP_068549585.1, WP_068549587.1, WP_068549588.1, WP_068550041.1, WP_068549586.1, WP_068549823.1, WP_068549592.1, WP_068549593.1